Organism: Physcomitrium patens
Source: MapMan bin assignment (PLAZA 5.0)

Genes assigned to this bin (2):
- LOC112289643 (glutamate receptor 3.6)
- Pp3c15_25650

MapMan bin: Solute transport > channels > ligand-gated cation channel (GLR)
Identifier: 24.3.9
Parent bin: Solute transport > channels
